Sorcs2
Organism: Rattus norvegicus

Ligands in cell-cell communication lists:
1. Ngf (Beta-nerve growth factor): listed by ConnectomeDB2025; inferred from the human pair; PMID 30061605